Protein biosynthesis > organelle machinery > mitochondrial ribosome > mitochondrial ribosome-associated proteins > regulatory protein (PNM1)
Hordeum vulgare, MapMan bin assignment (PLAZA 5.0)

Identifier: 17.7.1.3.1
Parent bin: Protein biosynthesis > organelle machinery > mitochondrial ribosome > mitochondrial ribosome-associated proteins

Genes assigned to this bin (1):
- Horvu_MOREX_2H01G220400
